Path2Models BMID000000141554: Dioxin degradation
Organism: Erwinia tasmaniensis Et1/99
2 reactions and 2 genes.
The model assigns no subsystems; reactions are grouped by the KEGG pathway of their KEGG reaction, so a group may be only a fragment of its pathway. Arrows are two-way because the pipeline did not curate directions.

1. acetaldehyde:NAD+ oxidoreductase (CoA-acetylating), EC 1.2.1.10
   H(+) + NADH(2-) + acetyl-CoA(4-) ⇌ CoA + acetaldehyde + NAD(+)  (intracellular)
   Genes: ETA_15810
   KEGG R00228

2. R03966, EC 5.3.2.-, 5.3.2.6
   (3E)-2-oxohex-3-enedioate ⇌ (3E)-2-oxohex-3-enedioate  (intracellular)
   Genes: ETA_24090
   KEGG R03966

Genes: ETA_24090, ETA_15810